MapMan bin: Protein modification > glycosylation > N-linked glycosylation > complex N-glycan maturation > beta-1,2-xylosyltransferase
Species: Cucumis sativus L.
Database: MapMan bin assignment (PLAZA 5.0)
Identifier: 18.1.1.6.7
Parent bin: Protein modification > glycosylation > N-linked glycosylation > complex N-glycan maturation

Genes assigned to this bin (1):
- CsaV3_7G018720
